5-phospho-alpha-D-ribose 1-diphosphate biosynthesis in Pseudidiomarina sediminum

Class: Metabolic intermediate biosynthesis. Proteins placed by automatic annotation (unreviewed entries).

Sub-pathway: 5-phospho-alpha-D-ribose 1-diphosphate from D-ribose 5-phosphate (route I)
Step 1 of 1: ribose-phosphate diphosphokinase (EC 2.7.6.1). Genes: prs (CWI80_02500, A0A432Z8U0)
  D-ribose 5-phosphate + ATP = 5-phospho-alpha-D-ribose 1-diphosphate + AMP + H(+) [RHEA:15609]

Not placed at a step:
Member: phosphopentomutase (EC 5.4.2.7). Genes: deoB (CWI80_12045, A0A432YZK4)
  alpha-D-ribose 1-phosphate = D-ribose 5-phosphate [RHEA:18793]
  2-deoxy-alpha-D-ribose 1-phosphate = 2-deoxy-D-ribose 5-phosphate [RHEA:27658]
